One subsystem of SRR22360832_bin.23 (ParkinsonLab/Chicken_microbiome), a genome-scale metabolic model of Candidatus Scatosoma pullistercoris: 6 reactions and 2 genes.

1. CTP:alpha-D-glucose-1-phosphate cytidylyltransferase, EC 2.7.7.33
   Glucose-1-phosphate + CTP ⇌ PPi + CDP-glucose  (cytosol)
   Genes: k141_104608_1257_490
   KEGG R00956; MetaNetX MNXR99842

2. alpha-D-Glucose 1-phosphate 1,6-phosphomutase, EC 5.4.2.2, 2.7.5.1
   Glucose-1-phosphate ⇌ D-glucose-6-phosphate  (cytosol)
   KEGG R08639; MetaNetX MNXR102548

3. D-Ribose 1,5-phosphomutase, EC 5.4.2.7, 2.7.5.6
   Ribose 1-phosphate ⇌ ribose-5-phosphate  (cytosol)
   Genes: k141_249701_3089_4231
   MetaNetX MNXR106810

4. alpha-D-Hexose 1-phosphate 1,6-phosphomutase, EC 5.4.2.2, 2.7.5.1
   alpha-D-Hexose 1-phosphate ⇌ alpha-D-Hexose 6-phosphate  (cytosol)
   KEGG R03319; MetaNetX MNXR108091

5. alpha-D-glucose 1,6-phosphomutase, EC 5.4.2.2, 2.7.5.1
   Glucose-1-phosphate ⇌ beta-D-Glucose 6-phosphate  (cytosol)

6. D-Ribose 1,5-phosphomutase, EC 5.4.2.7, 2.7.5.6
   Ribose 1-phosphate ⇌ alpha-D-Ribose 5-phosphate  (cytosol)
   Genes: k141_249701_3089_4231

Subsystem: streptomycin biosynthesis